One subsystem of EMBL GEMs Scytonema hofmanni UTEX 2349, a genome-scale metabolic model of Scytonema hofmanni UTEX 2349: 107 reactions and 45 genes.
The model file names no subsystems; reactions are grouped by the subsystem or pathway that their identifiers have in BiGG, VMH, KEGG or MetaCyc, so a group may be only a fragment of its pathway.

- Acetoacetyl-ACP + H+ + Nicotinamide adenine dinucleotide phosphate - reduced <=> (3R)-3-Hydroxyacyl-[acyl-carrier protein] + Nicotinamide adenine dinucleotide phosphate in the cytosol. 3-oxoacyl-[acyl-carrier-protein] reductase (n-C4:0) (EC 1.1.1.100), encoded by WP_029633603.1 or WP_029633793.1 or WP_029634514.1 or WP_029634861.1 or WP_029638663.1.
- (3R)-3-Hydroxyacyl-[acyl-carrier protein] => But-2-enoyl-[acyl-carrier protein] + H2O in the cytosol. 3-hydroxyacyl-[acyl-carrier-protein] dehydratase (n-C4:0) (EC 4.2.1.58), encoded by WP_029636086.1.
- But-2-enoyl-[acyl-carrier protein] + H+ + Nicotinamide adenine dinucleotide phosphate - reduced => Butyryl-ACP (n-C4:0ACP) + Nicotinamide adenine dinucleotide phosphate in the cytosol. Enoyl-[acyl-carrier-protein] reductase (NADPH) (n-C4:0) (EC 2.3.1.86), encoded by WP_029632464.1.
- Butyryl-ACP (n-C4:0ACP) + H+ + Malonyl-[acyl-carrier protein] => 3-Oxohexanoyl-[acyl-carrier protein] + Acyl carrier protein + CO2 in the cytosol. 3-oxoacyl-[acyl-carrier-protein] synthase (n-C6:0) (EC 2.3.1.86), encoded by WP_029634033.1 or WP_029634536.1 or WP_029635366.1.
- 3-Oxohexanoyl-[acyl-carrier protein] + H+ + Nicotinamide adenine dinucleotide phosphate - reduced <=> (R)-3-Hydroxyhexanoyl-[acyl-carrier protein] + Nicotinamide adenine dinucleotide phosphate in the cytosol. 3-oxoacyl-[acyl-carrier-protein] reductase (n-C6:0) (EC 2.3.1.86), encoded by WP_029633603.1 or WP_029633793.1 or WP_029634514.1 or WP_029634861.1 or WP_029638663.1.
- (R)-3-Hydroxyhexanoyl-[acyl-carrier protein] => H2O + Trans-Hex-2-enoyl-[acyl-carrier protein] in the cytosol. 3-hydroxyacyl-[acyl-carrier-protein] dehydratase (n-C6:0) (EC 4.2.1.59), encoded by WP_029636086.1.
- H+ + Nicotinamide adenine dinucleotide phosphate - reduced + Trans-Hex-2-enoyl-[acyl-carrier protein] => Hexanoyl-ACP (n-C6:0ACP) + Nicotinamide adenine dinucleotide phosphate in the cytosol. Enoyl-[acyl-carrier-protein] reductase (NADPH) (n-C6:0) (EC 2.3.1.86), encoded by WP_029632464.1.
- H+ + Hexanoyl-ACP (n-C6:0ACP) + Malonyl-[acyl-carrier protein] => 3-Oxooctanoyl-[acyl-carrier protein] + Acyl carrier protein + CO2 in the cytosol. 3-oxoacyl-[acyl-carrier-protein] synthase (n-C8:0) (EC 2.3.1.86), encoded by WP_029634033.1 or WP_029634536.1 or WP_029635366.1.
- 3-Oxooctanoyl-[acyl-carrier protein] + H+ + Nicotinamide adenine dinucleotide phosphate - reduced <=> (R)-3-Hydroxyoctanoyl-[acyl-carrier protein] + Nicotinamide adenine dinucleotide phosphate in the cytosol. 3-oxoacyl-[acyl-carrier-protein] reductase (n-C8:0) (EC 2.3.1.86), encoded by WP_029633603.1 or WP_029633793.1 or WP_029634514.1 or WP_029634861.1 or WP_029638663.1.
- (R)-3-Hydroxyoctanoyl-[acyl-carrier protein] => H2O + Trans-Oct-2-enoyl-[acyl-carrier protein] in the cytosol. 3-hydroxyacyl-[acyl-carrier-protein] dehydratase (n-C8:0) (EC 4.2.1.59), encoded by WP_029636086.1.
- H+ + Nicotinamide adenine dinucleotide phosphate - reduced + Trans-Oct-2-enoyl-[acyl-carrier protein] => Nicotinamide adenine dinucleotide phosphate + Octanoyl-ACP (n-C8:0ACP) in the cytosol. Enoyl-[acyl-carrier-protein] reductase (NADPH) (n-C8:0) (EC 2.3.1.86), encoded by WP_029632464.1.
- H+ + Malonyl-[acyl-carrier protein] + Octanoyl-ACP (n-C8:0ACP) => 3-Oxodecanoyl-[acyl-carrier protein] + Acyl carrier protein + CO2 in the cytosol. 3-oxoacyl-[acyl-carrier-protein] synthase (n-C10:0) (EC 2.3.1.86), encoded by WP_029634033.1 or WP_029634536.1 or WP_029635366.1.
- 3-Oxodecanoyl-[acyl-carrier protein] + H+ + Nicotinamide adenine dinucleotide phosphate - reduced <=> (R)-3-Hydroxydecanoyl-[acyl-carrier protein] + Nicotinamide adenine dinucleotide phosphate in the cytosol. 3-oxoacyl-[acyl-carrier-protein] reductase (n-C10:0) (EC 2.3.1.86), encoded by WP_029633603.1 or WP_029633793.1 or WP_029634514.1 or WP_029634861.1 or WP_029638663.1.
- (R)-3-Hydroxydecanoyl-[acyl-carrier protein] => H2O + Trans-Dec-2-enoyl-[acyl-carrier protein] in the cytosol. 3-hydroxyacyl-[acyl-carrier-protein] dehydratase (n-C10:0) (EC 4.2.1.59), encoded by WP_029636086.1.
- H+ + Nicotinamide adenine dinucleotide phosphate - reduced + Trans-Dec-2-enoyl-[acyl-carrier protein] => Decanoyl-ACP (n-C10:0ACP) + Nicotinamide adenine dinucleotide phosphate in the cytosol. Enoyl-[acyl-carrier-protein] reductase (NADPH) (n-C10:0) (EC 2.3.1.86), encoded by WP_029632464.1.
- Decanoyl-ACP (n-C10:0ACP) + H+ + Malonyl-[acyl-carrier protein] => 3-Oxododecanoyl-[acyl-carrier protein] + Acyl carrier protein + CO2 in the cytosol. 3-oxoacyl-[acyl-carrier-protein] synthase (n-C12:0) (EC 2.3.1.86), encoded by WP_029634033.1 or WP_029634536.1 or WP_029635366.1.
- 3-Oxododecanoyl-[acyl-carrier protein] + H+ + Nicotinamide adenine dinucleotide phosphate - reduced <=> (R)-3-Hydroxydodecanoyl-[acyl-carrier protein] + Nicotinamide adenine dinucleotide phosphate in the cytosol. 3-oxoacyl-[acyl-carrier-protein] reductase (n-C12:0) (EC 2.3.1.86), encoded by WP_029633603.1 or WP_029633793.1 or WP_029634514.1 or WP_029634861.1 or WP_029638663.1.
- (R)-3-Hydroxydodecanoyl-[acyl-carrier protein] => H2O + Trans-Dodec-2-enoyl-[acyl-carrier protein] in the cytosol. 3-hydroxyacyl-[acyl-carrier-protein] dehydratase (n-C12:0) (EC 4.2.1.59), encoded by WP_029636086.1.
- H+ + Nicotinamide adenine dinucleotide phosphate - reduced + Trans-Dodec-2-enoyl-[acyl-carrier protein] => Dodecanoyl-ACP (n-C12:0ACP) + Nicotinamide adenine dinucleotide phosphate in the cytosol. Enoyl-[acyl-carrier-protein] reductase (NADPH) (n-C12:0) (EC 2.3.1.86), encoded by WP_029632464.1.
- Dodecanoyl-ACP (n-C12:0ACP) + H+ + Malonyl-[acyl-carrier protein] => 3-Oxotetradecanoyl-[acyl-carrier protein] + Acyl carrier protein + CO2 in the cytosol. 3-oxoacyl-[acyl-carrier-protein] synthase (n-C14:0) (EC 2.3.1.86), encoded by WP_029634033.1 or WP_029634536.1 or WP_029635366.1.
- 3-Oxotetradecanoyl-[acyl-carrier protein] + H+ + Nicotinamide adenine dinucleotide phosphate - reduced <=> (R)-3-Hydroxytetradecanoyl-[acyl-carrier protein] + Nicotinamide adenine dinucleotide phosphate in the cytosol. 3-oxoacyl-[acyl-carrier-protein] reductase (n-C14:0) (EC 2.3.1.86), encoded by WP_029633603.1 or WP_029633793.1 or WP_029634514.1 or WP_029634861.1 or WP_029638663.1.
- (R)-3-Hydroxytetradecanoyl-[acyl-carrier protein] => H2O + Trans-Tetradec-2-enoyl-[acyl-carrier protein] in the cytosol. 3-hydroxyacyl-[acyl-carrier-protein] dehydratase (n-C14:0) (EC 4.2.1.59), encoded by WP_029636086.1.
- H+ + Nicotinamide adenine dinucleotide phosphate - reduced + Trans-Tetradec-2-enoyl-[acyl-carrier protein] => Myristoyl-ACP (n-C14:0ACP) + Nicotinamide adenine dinucleotide phosphate in the cytosol. Enoyl-[acyl-carrier-protein] reductase (NADPH) (n-C14:0) (EC 2.3.1.86), encoded by WP_029632464.1.
- H+ + Malonyl-[acyl-carrier protein] + Myristoyl-ACP (n-C14:0ACP) => 3-Oxohexadecanoyl-[acyl-carrier protein] + Acyl carrier protein + CO2 in the cytosol. 3-oxoacyl-[acyl-carrier-protein] synthase (n-C16:0) (EC 2.3.1.86), encoded by WP_029634033.1 or WP_029634536.1 or WP_029635366.1.
- 3-Oxohexadecanoyl-[acyl-carrier protein] + H+ + Nicotinamide adenine dinucleotide phosphate - reduced <=> R-3-hydroxypalmitoyl-[acyl-carrier protein] + Nicotinamide adenine dinucleotide phosphate in the cytosol. 3-oxoacyl-[acyl-carrier-protein] reductase (n-C16:0) (EC 2.3.1.86), encoded by WP_029633603.1 or WP_029633793.1 or WP_029634514.1 or WP_029634861.1 or WP_029638663.1.
- R-3-hydroxypalmitoyl-[acyl-carrier protein] => H2O + Trans-Hexadec-2-enoyl-[acyl-carrier protein] in the cytosol. 3-hydroxyacyl-[acyl-carrier-protein] dehydratase (n-C16:0) (EC 4.2.1.59), encoded by WP_029636086.1.
- H+ + Nicotinamide adenine dinucleotide phosphate - reduced + Trans-Hexadec-2-enoyl-[acyl-carrier protein] => Nicotinamide adenine dinucleotide phosphate + Palmitoyl-ACP (n-C16:0ACP) in the cytosol. Enoyl-[acyl-carrier-protein] reductase (NADPH) (n-C16:0) (EC 1.3.1.10), encoded by WP_029632464.1.
- H+ + Malonyl-[acyl-carrier protein] + Palmitoyl-ACP (n-C16:0ACP) => 3-Oxooctadecanoyl-[acyl-carrier protein] + Acyl carrier protein + CO2 in the cytosol. 3-oxoacyl-[acyl-carrier-protein] synthase (n-C18:0) (EC 2.3.1.41), encoded by WP_029634033.1 or WP_029634536.1 or WP_029635366.1.
- 3-Oxooctadecanoyl-[acyl-carrier protein] + H+ + Nicotinamide adenine dinucleotide phosphate - reduced <=> (R)-3-Hydroxyoctadecanoyl-[acyl-carrier protein] + Nicotinamide adenine dinucleotide phosphate in the cytosol. 3-oxoacyl-[acyl-carrier-protein] reductase (n-C18:0) (EC 1.1.1.100), encoded by WP_029633603.1 or WP_029633793.1 or WP_029634514.1 or WP_029634861.1 or WP_029638663.1.
- (R)-3-Hydroxyoctadecanoyl-[acyl-carrier protein] => H2O + Trans-octadec-2-enoyl-[acyl-carrier protein] in the cytosol. 3-hydroxyacyl-[acyl-carrier-protein] dehydratase (n-C18:0) (EC 4.2.1.61), encoded by WP_029636086.1.
- H+ + Nicotinamide adenine dinucleotide phosphate - reduced + Trans-octadec-2-enoyl-[acyl-carrier protein] => Nicotinamide adenine dinucleotide phosphate + Octadecanoyl-ACP (n-C18:0ACP) in the cytosol. Enoyl-[acyl-carrier-protein] reductase (NADPH) (n-C18:0) (EC 1.3.1.10), encoded by WP_029632464.1.
- Acyl carrier protein + ATP + Tetradecanoate (n-C14:0) => AMP + Myristoyl-ACP (n-C14:0ACP) + Diphosphate in the cytosol. Acyl-[acyl-carrier-protein] synthetase (n-C14:0) (EC 6.2.1.20), encoded by WP_029635940.1.
- Acyl carrier protein + ATP + Tetradecenoate (n-C14:1) => AMP + Diphosphate + Cis-tetradec-7-enoyl-[acyl-carrier protein] (n-C14:1) in the cytosol. Acyl-[acyl-carrier-protein] synthetase  (n-C14:1) (EC 6.2.1.20), encoded by WP_029635940.1.
- H+ + Malonyl-[acyl-carrier protein] + Cis-tetradec-7-enoyl-[acyl-carrier protein] (n-C14:1) => 3-oxo-cis-palm-9-eoyl-[acyl-carrier protein] + Acyl carrier protein + CO2 in the cytosol. 3-oxoacyl-[acyl-carrier-protein] synthase (n-C16:1) (EC 2.3.1.41), encoded by WP_029634033.1 or WP_029634536.1 or WP_029635366.1.
- 3-oxo-cis-palm-9-eoyl-[acyl-carrier protein] + H+ + Nicotinamide adenine dinucleotide phosphate - reduced => (R)-3-hydroxy-cis-palm-9-eoyl-[acyl-carrier protein] + Nicotinamide adenine dinucleotide phosphate in the cytosol. 3-oxoacyl-[acyl-carrier-protein] reductase (n-C16:1) (EC 1.1.1.100), encoded by WP_029633603.1 or WP_029633793.1 or WP_029634514.1 or WP_029634861.1 or WP_029638663.1.
- (R)-3-hydroxy-cis-palm-9-eoyl-[acyl-carrier protein] => H2O + Trans-3-cis-9-palmitoleoyl-[acyl-carrier protein] in the cytosol. 3-hydroxyacyl-[acyl-carrier-protein] dehydratase (n-C16:1) (EC 4.2.1.61), encoded by WP_029636086.1.
- H+ + Nicotinamide adenine dinucleotide phosphate - reduced + Trans-3-cis-9-palmitoleoyl-[acyl-carrier protein] => Cis-hexadec-9-enoyl-[acyl-carrier protein] (n-C16:1) + Nicotinamide adenine dinucleotide phosphate in the cytosol. Enoyl-[acyl-carrier-protein] reductase (NADPH) (n-C16:1) (EC 1.3.1.10), encoded by WP_029632464.1.
- H+ + Cis-hexadec-9-enoyl-[acyl-carrier protein] (n-C16:1) + Malonyl-[acyl-carrier protein] => 3-oxo-cis-vacc-11-enoyl-[acyl-carrier protein] + Acyl carrier protein + CO2 in the cytosol. 3-oxoacyl-[acyl-carrier-protein] synthase (n-C18:1) (EC 2.3.1.179), encoded by WP_029634033.1 or WP_029634536.1 or WP_029635366.1.
- 3-oxo-cis-vacc-11-enoyl-[acyl-carrier protein] + H+ + Nicotinamide adenine dinucleotide phosphate - reduced => (R)-3-hydroxy-cis-vacc-11-enoyl-[acyl-carrier protein] + Nicotinamide adenine dinucleotide phosphate in the cytosol. 3-oxoacyl-[acyl-carrier-protein] reductase (n-C18:1) (EC 1.1.1.100), encoded by WP_029633603.1 or WP_029633793.1 or WP_029634514.1 or WP_029634861.1 or WP_029638663.1.
- (R)-3-hydroxy-cis-vacc-11-enoyl-[acyl-carrier protein] => H2O + Trans-3-cis-11-vacceoyl-[acyl-carrier protein] in the cytosol. 3-hydroxyacyl-[acyl-carrier-protein] dehydratase (n-C18:1) (EC 4.2.1.61), encoded by WP_029636086.1.
- H+ + Nicotinamide adenine dinucleotide phosphate - reduced + Trans-3-cis-11-vacceoyl-[acyl-carrier protein] => Nicotinamide adenine dinucleotide phosphate + Cis-octadec-11-enoyl-[acyl-carrier protein] (n-C18:1) in the cytosol. Enoyl-[acyl-carrier-protein] reductase (NADPH) (n-C18:1) (EC 1.3.1.10), encoded by WP_029632464.1.
- Acyl carrier protein + ATP + Hexadecanoate (n-C16:0) => AMP + Palmitoyl-ACP (n-C16:0ACP) + Diphosphate in the cytosol. Acyl-[acyl-carrier-protein] synthetase  (n-C16:0) (EC 6.2.1.20), encoded by WP_029635940.1.
- Acyl carrier protein + ATP + Hexadecenoate (n-C16:1) => AMP + Cis-hexadec-9-enoyl-[acyl-carrier protein] (n-C16:1) + Diphosphate in the cytosol. Acyl-[acyl-carrier-protein] synthetase  (n-C16:1), encoded by WP_029635940.1.
- Acyl carrier protein + ATP + Octadecenoate (n-C18:1) => AMP + Cis-octadec-11-enoyl-[acyl-carrier protein] (n-C18:1) + Diphosphate in the cytosol. Acyl-[acyl-carrier-protein] synthetase  (n-C18:1), encoded by WP_029635940.1.
- Acyl carrier protein + ATP + Octadecanoate (n-C18:0) => AMP + Octadecanoyl-ACP (n-C18:0ACP) + Diphosphate in the cytosol. Acyl-[acyl-carrier-protein] synthetase  (n-C18:0) (EC 6.2.1.20), encoded by WP_029635940.1.
- Acyl carrier protein + ATP + Dodecanoate (n-C12:0) => AMP + Dodecanoyl-ACP (n-C12:0ACP) + Diphosphate in the cytosol. Acyl-[acyl-carrier-protein] synthetase  (n-C12:0) (EC 6.2.1.), encoded by WP_029635940.1.
- Acyl carrier protein + ATP + Decanoate (n-C10:0) => AMP + Decanoyl-ACP (n-C10:0ACP) + Diphosphate in the cytosol. Acyl-[acyl-carrier-protein] synthetase  (n-C10:0) (EC 6.2.1.20), encoded by WP_029635940.1.
- Acyl carrier protein + ATP + Octanoate (n-C8:0) => AMP + Octanoyl-ACP (n-C8:0ACP) + Diphosphate in the cytosol. Acyl-[acyl-carrier-protein] synthetase  (n-C8:0) (EC 6.2.1.), encoded by WP_029635940.1.
- H2O + Octanoyl-ACP (n-C8:0ACP) => Acyl carrier protein + H+ + Octanoate (n-C8:0) in the cytosol. Fatty-acyl-ACP hydrolase (EC 3.1.2.21), no gene assigned.
- Trans-Dec-2-enoyl-[acyl-carrier protein] <=> Cis-dec-3-enoyl-[acyl-carrier protein] (n-C10:1) in the cytosol. Trans-2-decenoyl-ACP isomerase, no gene assigned.
- Cis-dec-3-enoyl-[acyl-carrier protein] (n-C10:1) + H+ + Malonyl-[acyl-carrier protein] => 3-oxo-cis-dodec-5-enoyl-[acyl-carrier protein] + Acyl carrier protein + CO2 in the cytosol. 3-oxoacyl-[acyl-carrier-protein] synthase (n-C12:1) (EC 2.3.1.41), encoded by WP_029634033.1 or WP_029634536.1 or WP_029635366.1.
- 3-oxo-cis-dodec-5-enoyl-[acyl-carrier protein] + H+ + Nicotinamide adenine dinucleotide phosphate - reduced => (R)-3-hydroxy-cis-dodec-5-enoyl-[acyl-carrier protein] + Nicotinamide adenine dinucleotide phosphate in the cytosol. 3-oxoacyl-[acyl-carrier-protein] reductase (n-C12:1) (EC 1.1.1.100), encoded by WP_029633603.1 or WP_029633793.1 or WP_029634514.1 or WP_029634861.1 or WP_029638663.1.
- (R)-3-hydroxy-cis-dodec-5-enoyl-[acyl-carrier protein] => H2O + Trans-3-cis-5-dodecenoyl-[acyl-carrier protein] in the cytosol. 3-hydroxyacyl-[acyl-carrier-protein] dehydratase (n-C12:1) (EC 4.2.1.61), encoded by WP_029636086.1.
- H+ + Nicotinamide adenine dinucleotide phosphate - reduced + Trans-3-cis-5-dodecenoyl-[acyl-carrier protein] => Cis-dodec-5-enoyl-[acyl-carrier protein] (n-C12:1) + Nicotinamide adenine dinucleotide phosphate in the cytosol. Enoyl-[acyl-carrier-protein] reductase (NADPH) (n-C12:1) (EC 1.3.1.10), encoded by WP_029632464.1.
- Cis-dodec-5-enoyl-[acyl-carrier protein] (n-C12:1) + H+ + Malonyl-[acyl-carrier protein] => 3-oxo-cis-myristol-7-eoyl-[acyl-carrier protein] + Acyl carrier protein + CO2 in the cytosol. 3-oxoacyl-[acyl-carrier-protein] synthase (n-C14:1) (EC 2.3.1.41), encoded by WP_029634033.1 or WP_029634536.1 or WP_029635366.1.
- 3-oxo-cis-myristol-7-eoyl-[acyl-carrier protein] + H+ + Nicotinamide adenine dinucleotide phosphate - reduced => (R)-3-hydroxy-cis-myristol-7-eoyl-[acyl-carrier protein] + Nicotinamide adenine dinucleotide phosphate in the cytosol. 3-oxoacyl-[acyl-carrier-protein] reductase (n-C14:1) (EC 1.1.1.100), encoded by WP_029633603.1 or WP_029633793.1 or WP_029634514.1 or WP_029634861.1 or WP_029638663.1.
- (R)-3-hydroxy-cis-myristol-7-eoyl-[acyl-carrier protein] => H2O + Trans-3-cis-7-myristoleoyl-[acyl-carrier protein] in the cytosol. 3-hydroxyacyl-[acyl-carrier-protein] dehydratase (n-C14:1) (EC 4.2.1.61), encoded by WP_029636086.1.
- H+ + Nicotinamide adenine dinucleotide phosphate - reduced + Trans-3-cis-7-myristoleoyl-[acyl-carrier protein] => Nicotinamide adenine dinucleotide phosphate + Cis-tetradec-7-enoyl-[acyl-carrier protein] (n-C14:1) in the cytosol. Enoyl-[acyl-carrier-protein] reductase (NADPH) (n-C14:1) (EC 1.3.1.10), encoded by WP_029632464.1.
- 2 D-Alanine + ATP <=> ADP + D-Alanyl-D-alanine + H+ + Phosphate in the cytosol. D-alanine-D-alanine ligase (reversible) (EC 6.3.2.4), encoded by WP_029632599.1 or WP_029635040.1 or WP_029636237.1.
- D-Alanyl-D-alanine + ATP + UDP-N-acetylmuramoyl-L-alanyl-D-gamma-glutamyl-meso-2,6-diaminopimelate => ADP + H+ + Phosphate + UDP-N-acetylmuramoyl-L-alanyl-D-glutamyl-meso-2,6-diaminopimeloyl-D-alanyl-D-alanine in the cytosol. UDP-N-acetylmuramoyl-L-alanyl-D-glutamyl-meso-2,6-diaminopimeloyl-D-alanyl-D-alanine synthetase (EC 6.3.2.10), encoded by WP_029637873.1.
- Undecaprenyl phosphate + UDP-N-acetylmuramoyl-L-alanyl-D-glutamyl-meso-2,6-diaminopimeloyl-D-alanyl-D-alanine => Undecaprenyl-diphospho-N-acetylmuramoyl-L-alanyl-D-glutamyl-meso-2,6-diaminopimeloyl-D-alanyl-D-alanine + UMP in the cytosol. Phospho-N-acetylmuramoyl-pentapeptide-transferase (meso-2,6-diaminopimelate) (EC 2.7.8.13), encoded by WP_029635314.1.
- UDP-N-acetyl-D-glucosamine + Undecaprenyl-diphospho-N-acetylmuramoyl-L-alanyl-D-glutamyl-meso-2,6-diaminopimeloyl-D-alanyl-D-alanine => H+ + Undecaprenyl-diphospho-N-acetylmuramoyl-(N-acetylglucosamine)-L-ala-D-glu-meso-2,6-diaminopimeloyl-D-ala-D-ala + UDP in the cytosol. UDP-N-acetylglucosamine-N-acetylmuramyl-(pentapeptide)pyrophosphoryl-undecaprenol N-acetylglucosamine transferase (EC 2.4.1.227), encoded by WP_029638095.1.
- Undecaprenyl-diphospho-N-acetylmuramoyl-(N-acetylglucosamine)-L-ala-D-glu-meso-2,6-diaminopimeloyl-D-ala-D-ala [cytosol] <=> Undecaprenyl-diphospho-N-acetylmuramoyl-(N-acetylglucosamine)-L-ala-D-glu-meso-2,6-diaminopimeloyl-D-ala-D-ala [extracellular space]. PBP substrate translocator, no gene assigned.
- Decanoyl-CoA (n-C10:0CoA) + H2O => Coenzyme A + Decanoate (n-C10:0) + H+ in the cytosol. Fatty-acid-CoA thioesterase (decanoate) (EC 3.1.2.2), no gene assigned.
- H2O + Octanoyl-CoA (n-C8:0CoA) => Coenzyme A + H+ + Octanoate (n-C8:0) in the cytosol. Fatty-acid-CoA thioesterase (octanoate), no gene assigned.
- ATP [cytosol] + Coenzyme A [cytosol] + Dodecanoate (n-C12:0) [periplasm] + H+ [periplasm] => AMP [cytosol] + Dodecanoyl-CoA (n-C12:0CoA) [cytosol] + H+ [cytosol] + Diphosphate [cytosol]. Fatty-acid-CoA ligase (dodecanoate transport via vectoral Co-A coupling), encoded by WP_029632421.1.
- ATP [cytosol] + Coenzyme A [cytosol] + H+ [periplasm] + Tetradecanoate (n-C14:0) [periplasm] => AMP [cytosol] + H+ [cytosol] + Diphosphate [cytosol] + Tetradecanoyl-CoA (n-C14:0CoA) [cytosol]. Fatty-acid-CoA ligase (tetradecanoate transport via vectoral Co-A coupling), encoded by WP_029632421.1.
- H2O + Tetradecanoyl-CoA (n-C14:0CoA) => Coenzyme A + H+ + Tetradecanoate (n-C14:0) in the cytosol. Fatty-acid-CoA thioesterase (tetradecanoate) (EC 3.1.2.2), no gene assigned.
- ATP [cytosol] + Coenzyme A [cytosol] + H+ [periplasm] + Tetradecenoate (n-C14:1) [periplasm] => AMP [cytosol] + H+ [cytosol] + Diphosphate [cytosol] + Tetradecenoyl-CoA (n-C14:1CoA) [cytosol]. Fatty-acid-CoA ligase (tetradecenoate transport via vectoral Co-A coupling), encoded by WP_029632421.1.
- H2O + Tetradecenoyl-CoA (n-C14:1CoA) => Coenzyme A + H+ + Tetradecenoate (n-C14:1) in the cytosol. Fatty-acid-CoA thioesterase (tetradecenoate), no gene assigned.
- ATP [cytosol] + Coenzyme A [cytosol] + H+ [periplasm] + Hexadecanoate (n-C16:0) [periplasm] => AMP [cytosol] + H+ [cytosol] + Palmitoyl-CoA (n-C16:0CoA) [cytosol] + Diphosphate [cytosol]. Fatty-acid-CoA ligase (hexadecanoate transport via vectoral Co-A coupling), encoded by WP_029632421.1.
- H2O + Palmitoyl-CoA (n-C16:0CoA) => Coenzyme A + H+ + Hexadecanoate (n-C16:0) in the cytosol. Fatty-acid-CoA thioesterase (hexadecanoate) (EC 3.1.2.22), no gene assigned.
- ATP [cytosol] + Coenzyme A [cytosol] + H+ [periplasm] + Hexadecenoate (n-C16:1) [periplasm] => AMP [cytosol] + H+ [cytosol] + Hexadecenoyl-CoA (n-C16:1CoA) [cytosol] + Diphosphate [cytosol]. Fatty-acid-CoA ligase (hexadecenoate transport via vectoral Co-A coupling), encoded by WP_029632421.1.
- H2O + Hexadecenoyl-CoA (n-C16:1CoA) => Coenzyme A + H+ + Hexadecenoate (n-C16:1) in the cytosol. Fatty-acid-CoA thioesterase (hexadecenoate), no gene assigned.
- ATP [cytosol] + Coenzyme A [cytosol] + H+ [periplasm] + Octadecanoate (n-C18:0) [periplasm] => AMP [cytosol] + H+ [cytosol] + Diphosphate [cytosol] + Stearoyl-CoA (n-C18:0CoA) [cytosol]. Fatty-acid-CoA ligase (octadecanoate transport via vectoral Co-A coupling), encoded by WP_029632421.1.
- H2O + Stearoyl-CoA (n-C18:0CoA) => Coenzyme A + H+ + Octadecanoate (n-C18:0) in the cytosol. Fatty-acid-CoA thioesterase (octadecanoate) (EC 3.1.2.2), no gene assigned.
- ATP [cytosol] + Coenzyme A [cytosol] + H+ [periplasm] + Octadecenoate (n-C18:1) [periplasm] => AMP [cytosol] + H+ [cytosol] + Octadecenoyl-CoA (n-C18:1CoA) [cytosol] + Diphosphate [cytosol]. Fatty-acid-CoA ligase (octadecenoate transport via vectoral Co-A coupling), encoded by WP_029632421.1.
- H2O + Octadecenoyl-CoA (n-C18:1CoA) => Coenzyme A + H+ + Octadecenoate (n-C18:1) in the cytosol. Fatty-acid-CoA thioesterase (octadecenoate), no gene assigned.
- Acetyl-CoA + D-Glucosamine 1-phosphate => N-Acetyl-D-glucosamine 1-phosphate + Coenzyme A + H+ in the cytosol. Glucosamine-1-phosphate N-acetyltransferase (EC 2.3.1.157), encoded by WP_029632197.1.
- N-Acetyl-D-glucosamine 1-phosphate + H+ + UTP => Diphosphate + UDP-N-acetyl-D-glucosamine in the cytosol. UDP-N-acetylglucosamine diphosphorylase (EC 2.7.7.23), encoded by WP_029632197.1.
- Phosphoenolpyruvate + UDP-N-acetyl-D-glucosamine => Phosphate + UDP-N-acetyl-3-O-(1-carboxyvinyl)-D-glucosamine in the cytosol. UDP-N-acetylglucosamine 1-carboxyvinyltransferase (EC 2.5.1.7), encoded by WP_029634289.1.
- H+ + Nicotinamide adenine dinucleotide phosphate - reduced + UDP-N-acetyl-3-O-(1-carboxyvinyl)-D-glucosamine => Nicotinamide adenine dinucleotide phosphate + UDP-N-acetylmuramate in the cytosol. UDP-N-acetylenolpyruvoylglucosamine reductase (EC 1.3.1.98), encoded by WP_029637374.1.
- L-Alanine + ATP + UDP-N-acetylmuramate => ADP + H+ + Phosphate + UDP-N-acetylmuramoyl-L-alanine in the cytosol. UDP-N-acetylmuramoyl-L-alanine synthetase (EC 6.3.2.8), encoded by WP_029637375.1.
- ATP + D-Glutamate + UDP-N-acetylmuramoyl-L-alanine => ADP + H+ + Phosphate + UDP-N-acetylmuramoyl-L-alanyl-D-glutamate in the cytosol. UDP-N-acetylmuramoyl-L-alanyl-D-glutamate synthetase (EC 6.3.2.9), encoded by WP_029638114.1.
- Meso-2,6-Diaminoheptanedioate + ATP + UDP-N-acetylmuramoyl-L-alanyl-D-glutamate => ADP + H+ + Phosphate + UDP-N-acetylmuramoyl-L-alanyl-D-gamma-glutamyl-meso-2,6-diaminopimelate in the cytosol. UDP-N-acetylmuramoyl-L-alanyl-D-glutamyl-meso-2,6-diaminopimelate synthetase (EC 6.3.2.13), encoded by WP_029633398.1 or WP_084763148.1.
- CTP + D-Glucose 1-phosphate + H+ <=> Diphosphate + CDP-glucose in the cytosol. Alpha-D-glucose cytidylyltransferase (EC 2.7.7.33), encoded by WP_029633025.1.
- CDP-glucose => H2O + CDP-4-dehydro-6-deoxy-D-glucose in the cytosol. CDP glucose 4 6 dehydratase (EC 4.2.1.45), no gene assigned.
- H+ + Nicotinamide adenine dinucleotide - reduced + CDP-4-dehydro-6-deoxy-D-glucose => H2O + Nicotinamide adenine dinucleotide + CDP-4-dehydro-3-6-dideoxy-D-glucose in the cytosol. CDP 4 dehydro 6 deoxyglucose reductase, no gene assigned.
- H+ + Nicotinamide adenine dinucleotide - reduced + CDP-4-dehydro-3-6-dideoxy-D-glucose => Nicotinamide adenine dinucleotide + CDP-abequose in the cytosol. CDP abequose synthase, no gene assigned.
- CDP-abequose + Undecaprenyl diphosphate galactose-rhamnose-mannose => CDP + H+ + Undecaprenyl diphosphate galactose-rhamnose-mannose-abequose in the cytosol. Abequosyl transferase, no gene assigned.
- Acetyl-CoA + Undecaprenyl diphosphate galactose-rhamnose-mannose-abequose => Coenzyme A + Undecaprenyl diphosphate galactose-rhamnose-mannose-abequose-acetyl in the cytosol. O-antigen Acetyl-Transferase, no gene assigned.
- DTTP + D-Glucose 1-phosphate + H+ => DTDPglucose + Diphosphate in the cytosol. Glucose-1-phosphate thymidylyltransferase (EC 2.7.7.24), encoded by WP_029633025.1 or WP_029633730.1.
- DTDPglucose => DTDP-4-dehydro-6-deoxy-D-glucose + H2O in the cytosol. DTDPglucose 4,6-dehydratase (EC 4.2.1.46), encoded by WP_029631983.1 or WP_029632051.1 or WP_029635063.1.
- DTDP-4-dehydro-6-deoxy-D-glucose => DTDP-4-dehydro-6-deoxy-L-mannose in the cytosol. DTDP-4-dehydrorhamnose 3,5-epimerase (EC 5.1.3.13), encoded by WP_029633030.1 or WP_029633815.1.
- DTDP-4-dehydro-6-deoxy-L-mannose + H+ + Nicotinamide adenine dinucleotide phosphate - reduced => DTDP-L-rhamnose + Nicotinamide adenine dinucleotide phosphate in the cytosol. DTDP-4-dehydrorhamnose reductase (EC 1.1.1.133), encoded by WP_029633813.1 or WP_029637130.1.
- DTDP-L-rhamnose + Undecaprenyl diphosphate galactose => DTDP + H+ + Undecaprenyl diphosphate galactose-rhamnose in the cytosol. Rhamnosyl transferase, no gene assigned.
- GDP-D-mannose + Undecaprenyl diphosphate galactose-rhamnose => GDP + H+ + Undecaprenyl diphosphate galactose-rhamnose-mannose in the cytosol. Mannosyl transferase, no gene assigned.
- D-Glucose 1-phosphate + H+ + UTP => Diphosphate + UDPglucose in the cytosol. UTP-glucose-1-phosphate uridylyltransferase (irreversible) (EC 2.7.7.9), encoded by WP_029633318.1 or WP_029633812.1.
- H2O + 2 Nicotinamide adenine dinucleotide + UDPglucose => 3 H+ + 2 Nicotinamide adenine dinucleotide - reduced + UDP-D-glucuronate in the cytosol. UDPglucose 6-dehydrogenase (EC 1.1.1.22), encoded by WP_029637564.1 or WP_038296387.1.
- D-Fructose 6-phosphate + L-Glutamine => D-Glucosamine 6-phosphate + L-Glutamate in the cytosol. Glutamine-fructose-6-phosphate transaminase (EC 2.6.1.16), encoded by WP_029632786.1.
- D-Glucosamine 1-phosphate <=> D-Glucosamine 6-phosphate in the cytosol. Phosphoglucosamine mutase (EC 5.4.2.10), encoded by WP_029637511.1.
- D-Glutamate <=> L-Glutamate in the cytosol. Glutamate racemase (EC 5.1.1.3), encoded by WP_029634164.1.
- H2O + 1D-myo-Inositol 1-phosphate => Myo-Inositol + Phosphate in the cytosol. Myo-inositol 1-phosphatase (EC 3.1.3.25), encoded by WP_029637532.1.
- H2O + Undecaprenyl diphosphate => H+ + Phosphate + Undecaprenyl phosphate in the cytosol. Undecaprenyl-diphosphatase, encoded by WP_029632280.1.
- 2 H+ + Undecaprenyl phosphate + UDPgalactose => UMP + Undecaprenyl diphosphate galactose in the cytosol. Undecaprenol-phosphate galactosephosphotransferase, no gene assigned.
- GDP-D-mannose + H2O => GMP + 2 H+ + D-Mannose 1-phosphate in the cytosol. GDP-mannose phyrophosphatase (EC 3.6.1.21), no gene assigned.
- GDP + H+ + D-Mannose 1-phosphate => GDP-D-mannose + Phosphate in the cytosol. Mannose-1-phosphate guanylyltransferase (GDP) (EC 2.7.7.22), encoded by WP_029636042.1 or WP_029636264.1.

Subsystem: Cell Envelope Biosynthesis